Organism: Loktanella atrilutea. Proteins placed by automatic annotation (unreviewed entries).

Sub-pathway: UDP from UMP (UMPK route)
Step 1 of 1: UMP kinase (EC 2.7.4.22). Genes: pyrH (SAMN05444339_101425, A0A1M4TNH2)
  UMP + ATP = UDP + ADP [RHEA:24400]

Sub-pathway: CTP from UDP
Step 2 of 2: CTP synthase (glutamine hydrolyzing) (EC 6.3.4.2). Genes: pyrG (SAMN05444339_104249, A0A1M5A4E6)
  UTP + L-glutamine + ATP + H2O = CTP + L-glutamate + ADP + phosphate + 2 H(+) [RHEA:26426]
  UTP + NH4(+) + ATP = CTP + ADP + phosphate + 2 H(+) [RHEA:16597]
  L-glutamine + H2O = L-glutamate + NH4(+) [RHEA:15889]

Pathway: CTP biosynthesis via de novo pathway (pyrimidine metabolism) in Loktanella atrilutea.
